Chlorella Ohadii GEM (fayazsoleymani/c_ohadii_GEM): C4 photosynthetic carbon assimilation cycle, NAD-ME type
Organism: Chlorella ohadii
8 reactions and 23 genes.

- 2-oxoglutarate + L-aspartate → L-glutamate + oxaloacetate in the cytoplasm. aspartate transaminase;aspartate aminotransferase (EC 2.6.1.1), encoded by KAI7841624.1 or KAI7840509.1 or KAI7842681.1.
- (S)-malate + NAD+ → pyruvate + CO2 + NADH in the mitochondrion. malic enzyme (NAD);NAD+-dependent malate dehydrogenase;malate dehydrogenase, NAD-requiring (EC 1.1.1.38), encoded by KAI7841211.1 or KAI7844479.1 or KAI7837077.1 or KAI7837675.1 or KAI7836950.1. KEGG R00214.
- L-glutamate + pyruvate → L-alanine + 2-oxoglutarate in the mitochondrion. alanine transaminase (EC 2.6.1.2), encoded by KAI7845828.1.
- phosphate + ATP + pyruvate → AMP + phosphoenolpyruvate + diphosphate + H+ in the cytoplasm. pyruvate phosphate dikinase;pyruvate orthophosphate dikinase (EC 2.7.9.1), encoded by KAI7845814.1. KEGG R00206.
- phosphoenolpyruvate + hydrogencarbonate → phosphate + oxaloacetate in the cytoplasm. phosphoenolpyruvate carboxylase (EC 4.1.1.31), encoded by KAI7840423.1 or KAI7840424.1 or KAI7846334.1. KEGG R00345. Closed in the default model.
- (S)-malate + NAD+ → NADH + H+ + oxaloacetate in the cytoplasm. malate dehydrogenase;malate dehydrogenase (NAD-linked);malate dehydrogenase (NAD)_cytoplasm (EC 1.1.1.37), encoded by KAI7836927.1 or (KAI7836254.1 and KAI7845353.1) or KAI7845195.1. KEGG R00342.
- CO2 + H2O → H+ + hydrogencarbonate in the cytoplasm. beta-carbonic anhydrase;carbonate dehydratase (EC 4.2.1.1), encoded by KAI7838875.1 or KAI7839446.1 or KAI7846013.1 or KAI7846014.1.
- L-glutamate + oxaloacetate → 2-oxoglutarate + L-aspartate in the mitochondrion. aspartate aminotransferase;aspartate transaminase_mitochondrion (EC 2.6.1.1), encoded by KAI7836238.1 or KAI7843901.1. KEGG R00355.

Genes: KAI7841624.1, KAI7840509.1, KAI7842681.1, KAI7841211.1, KAI7844479.1, KAI7837077.1, KAI7837675.1, KAI7836950.1, KAI7845814.1, KAI7836927.1, KAI7836254.1, KAI7845353.1, KAI7845195.1, KAI7838875.1, KAI7839446.1, KAI7846013.1, KAI7846014.1, KAI7845828.1, KAI7836238.1, KAI7843901.1, KAI7840423.1, KAI7840424.1, KAI7846334.1